Galactose metabolism in Prevotella micans F0438

Class: Carbohydrate metabolism. Proteins placed by automatic annotation (unreviewed entries).

Member: UDP-glucose 4-epimerase (EC 5.1.3.2). Genes: HMPREF9140_00135 (H1PZP7)
  UDP-alpha-D-glucose = UDP-alpha-D-galactose [RHEA:22168]
